Organism: Bradyrhizobium archetypum. Proteins placed by automatic annotation (unreviewed entries).

Sub-pathway: L-cysteine from L-serine
Step 1 of 2: serine O-acetyltransferase (EC 2.3.1.30). Genes: cysE (HCN50_08385, A0A7Y4M1T0)
  L-serine + acetyl-CoA = O-acetyl-L-serine + CoA [RHEA:24560]
Step 2 of 2: cysteine synthase (EC 2.5.1.47). Genes: cysK (HCN50_29640, A0A7Y4HBN8)
  O-acetyl-L-serine + hydrogen sulfide = L-cysteine + acetate [RHEA:14829]

Pathway: L-cysteine biosynthesis (amino-acid biosynthesis) in Bradyrhizobium archetypum.
